Threonine and Lysine Metabolism in Puniceibacterium sediminis DSM 29052
Subsystem of EMBL GEMs Puniceibacterium sediminis DSM 29052, a genome-scale metabolic model of Puniceibacterium sediminis DSM 29052. It holds 14 reactions and 15 genes.
The model file names no subsystems; reactions are grouped by the subsystem or pathway that their identifiers have in BiGG, VMH, KEGG or MetaCyc, so a group may be only a fragment of its pathway.

1. Aspartate kinase, EC 2.7.2.4
   L-Aspartate + ATP <-> 4-Phospho-L-aspartate + ADP  (cytosol)
   Genes: WP_089270436.1 or WP_089270516.1

2. Aspartate-semialdehyde dehydrogenase, EC 1.2.1.11
   L-Aspartate 4-semialdehyde + NADP+ + Phosphate <-> 4-Phospho-L-aspartate + H+ + NADPH  (cytosol)
   Genes: WP_089269072.1

3. L-allo-threonine dehydrogenase, EC 1.1.1.381
   L-Allo-threonine + NADP+ <-> L-2-Amino-3-oxobutanoate + H+ + NADPH  (cytosol)

4. Homoserine dehydrogenase (NADPH), EC 1.1.1.3
   L-Homoserine + NADP+ <-> L-Aspartate 4-semialdehyde + H+ + NADPH  (cytosol)
   Genes: WP_089268596.1

5. Dihydrodipicolinate synthase
   L-Aspartate 4-semialdehyde + Pyruvate -> 2,3-Dihydrodipicolinate + H+ + 2 H2O  (cytosol)
   Genes: WP_089273392.1

6. Dihydrodipicolinate reductase (NADPH), EC 1.3.1.26
   2,3-Dihydrodipicolinate + H+ + NADPH -> NADP+ + 2,3,4,5-Tetrahydrodipicolinate  (cytosol)
   Genes: WP_089273411.1

7. Tetrahydrodipicolinate succinylase, EC 2.3.1.117
   H2O + Succinyl-CoA + 2,3,4,5-Tetrahydrodipicolinate -> CoA + N-Succinyl-2-L-amino-6-oxoheptanedioate  (cytosol)
   Genes: WP_089269069.1

8. Succinyldiaminopimelate transaminase, EC 2.6.1.17
   2-Oxoglutarate + N-Succinyl-LL-2,6-diaminoheptanedioate <-> L-Glutamate + N-Succinyl-2-L-amino-6-oxoheptanedioate  (cytosol)
   Genes: WP_089269020.1 or WP_089271649.1

9. Homoserine kinase, EC 2.7.1.39
   ATP + L-Homoserine -> ADP + H+ + O-Phospho-L-homoserine  (cytosol)

10. Threonine synthase, EC 4.2.3.1
   H2O + O-Phospho-L-homoserine -> Phosphate + L-Threonine  (cytosol)
   Genes: WP_089270454.1

11. Succinyl-diaminopimelate desuccinylase, EC 3.5.1.18
   H2O + N-Succinyl-LL-2,6-diaminoheptanedioate -> LL-2,6-Diaminoheptanedioate + Succinate  (cytosol)
   Genes: WP_089269067.1 or WP_089270127.1

12. Diaminopimelate epimerase, EC 5.1.1.7
   LL-2,6-Diaminoheptanedioate <-> Meso-2,6-Diaminoheptanedioate  (cytosol)
   Genes: WP_089270719.1

13. Diaminopimelate decarboxylase, EC 4.1.1.20
   Meso-2,6-Diaminoheptanedioate + H+ -> CO2 + L-Lysine  (cytosol)
   Genes: WP_089269474.1

14. Lysine decarboxylase, EC 4.1.1.18
   H+ + L-Lysine -> 1,5-Diaminopentane + CO2  (cytosol)
   Genes: WP_089271361.1